Pentose and glucuronate interconversion in Thioclava atlantica

Class: Carbohydrate metabolism. Proteins placed by automatic annotation (unreviewed entries).

Member: mannonate dehydratase (EC 4.2.1.8). Genes: uxuA (DW2_04189, A0A085U0I3)
  D-mannonate = 2-dehydro-3-deoxy-D-gluconate + H2O [RHEA:20097]
Member: glucuronate isomerase (EC 5.3.1.12). Genes: uxaC (DW2_04229, A0A085U0J1)
  aldehydo-D-galacturonate = keto-D-tagaturonate [RHEA:27702]
  D-glucuronate = D-fructuronate [RHEA:13049]
